MapMan bin: Coenzyme metabolism > S-adenosyl methionine (SAM) cycle > S-adenosyl methionine synthetase
Species: Triticum turgidum
Database: MapMan bin assignment (PLAZA 5.0)
Identifier: 7.3.1
Parent bin: Coenzyme metabolism > S-adenosyl methionine (SAM) cycle

Genes assigned to this bin (6):
TRITD3Av1G106790, TRITD3Bv1G109120, TRITD6Av1G071460, TRITD6Av1G157680, TRITD6Bv1G076100, TRITD6Bv1G144270
